Organism: Hwangdonia SCSIO 19198, genome GCF_032814565.1 (Bacteroidota); 20 of 21 orthologous groups of one pathway present.

- RpsA, Ribosomal protein S1 (COG0539): RNZ46_RS15740 (WP_316983126.1, 613 aa)
- RpsB, Ribosomal protein S2 (COG0052): RNZ46_RS08580 (WP_316981803.1, 280 aa)
- RpsC, Ribosomal protein S3 (COG0092): RNZ46_RS09540 (WP_316981980.1, 239 aa)
- RpsD, Ribosomal protein S4 or related protein (COG0522): RNZ46_RS09635 (WP_316981992.1, 201 aa)
- RpsF, Ribosomal protein S6 (COG0360): RNZ46_RS11630 (WP_316982366.1, 112 aa)
- RpsG, Ribosomal protein S7 (COG0049): RNZ46_RS09495 (WP_316981973.1, 158 aa)
- RpsH, Ribosomal protein S8 (COG0096): RNZ46_RS09580 (WP_311939225.1, 132 aa)
- RpsI, Ribosomal protein S9 (COG0103): RNZ46_RS08585 (WP_311937141.1, 128 aa)
- RpsJ, Ribosomal protein S10 (COG0051): RNZ46_RS09505 (WP_316981975.1, 101 aa)
- RpsK, Ribosomal protein S11 (COG0100): RNZ46_RS09630 (WP_316981991.1, 127 aa)
- RpsL, Ribosomal protein S12 (COG0048): RNZ46_RS09490 (WP_019386263.1, 124 aa)
- RpsM, Ribosomal protein S13 (COG0099): RNZ46_RS09625 (WP_316981990.1, 124 aa)
- RpsN, Ribosomal protein S14 (COG0199): RNZ46_RS09575 (WP_316981984.1, 89 aa)
- RpsO, Ribosomal protein S15P/S13E (COG0184): RNZ46_RS03595 (WP_316984962.1, 89 aa)
- RpsP, Ribosomal protein S16 (COG0228): RNZ46_RS05255 (WP_316984329.1, 171 aa)
- RpsQ, Ribosomal protein S17 (COG0186): RNZ46_RS09555 (WP_034043311.1, 85 aa)
- RpsR, Ribosomal protein S18 (COG0238): RNZ46_RS11635 (WP_172625923.1, 99 aa)
- RpsS, Ribosomal protein S19 (COG0185): RNZ46_RS09530 (WP_139001944.1, 92 aa)
- RpsT, Ribosomal protein S20 (COG0268): RNZ46_RS02990 (WP_316983909.1, 83 aa)
- RpsU, Ribosomal protein S21 (COG0828): RNZ46_RS09020 (WP_316981883.1, 64 aa), RNZ46_RS11120 (WP_316982273.1, 64 aa)
Not found in this genome: RpsE (COG0098)

Pathway or system: Ribosome 30S subunit.
